# Carotenoid biosynthesis - Macrococcoides caseolyticum
KEGG pathway mcl00906
Organism: Macrococcoides caseolyticum (Prokaryotes > Bacteria > Bacilli > Macrococcoides)
The steps and any description are KEGG's general ones. This genome's genes are matched to them by orthology.
Class: Metabolism > Metabolism of terpenoids and polyketides

Reactions:
4,4'-Diaponeurosporen-4-al => 4,4'-Diaponeurosporenic acid. 4,4'-Diaponeurosporen-4-al + Reduced acceptor + Oxygen <=> 4,4'-Diaponeurosporenic acid + Acceptor + H2O (R09728, EC 1.2.99.-). Catalysed by 4,4'-diapolycopenoate synthase / 4,4'-diaponeurosporenal dehydrogenase: MCCL_1656.
4,4'-Diapolycopenedial => 4,4'-Diapolycopene-4,4'-dioate. 4,4'-Diapolycopenedial + 2 H2O + 2 Acceptor <=> 4,4'-Diapolycopene-4,4'-dioate + 2 Reduced acceptor (R11914, EC 1.2.99.10). Catalysed by 4,4'-diapolycopenoate synthase / 4,4'-diaponeurosporenal dehydrogenase: MCCL_1656.
